Organism: Arabis alpina
Source: PlantRegMap
Method: promoter scan with the factor's binding motif, no further support

Genes with the motif in their promoter (1537):
AALP_AA6G052400 AALP_AA7G038400 AALP_AA1G195900 AALP_AAs67853U000100 AALP_AA3G009200 AALP_AAs65934U000400 AALP_AA5G157100 AALP_AA1G315700 AALP_AA3G289600 AALP_AA3G300100 AALP_AA2G142400 AALP_AA4G023800 AALP_AAs40836U000300 AALP_AA8G048500 AALP_AA1G186300 AALP_AA2G014700 AALP_AA6G320400 AALP_AA2G019700 AALP_AA2G131600 AALP_AA2G057400 AALP_AA8G091600 AALP_AA8G212800 AALP_AA8G503100 AALP_AA1G083800 AALP_AA8G263400
AALP_AA5G158400 AALP_AA7G133300 AALP_AA3G014500 AALP_AA8G028100 AALP_AA7G158900 AALP_AAs73115U000100 AALP_AA8G030900 AALP_AA6G020100 AALP_AA7G071700 AALP_AA3G327800 AALP_AA6G299900 AALP_AA3G026200 AALP_AAs45078U000400 AALP_AA5G195500 AALP_AAs68437U000400 AALP_AA4G048300 AALP_AA8G328600 AALP_AA6G281200 AALP_AA7G123300 AALP_AA2G102900 AALP_AA2G168700 AALP_AA1G085800 AALP_AA7G084500 AALP_AA7G240800 AALP_AA8G238600
AALP_AA4G211400 AALP_AA3G374700 AALP_AA7G018000 AALP_AA3G183700 AALP_AA8G360000 AALP_AA5G225600 AALP_AA3G231800 AALP_AA2G187100 AALP_AAs71648U000100 AALP_AA4G246500 AALP_AA2G083700 AALP_AA8G496400 AALP_AA6G297100 AALP_AA1G132400 AALP_AA6G186100 AALP_AA3G210700 AALP_AA8G185100 AALP_AA4G064000 AALP_AA2G045000 AALP_AAs43675U000200 AALP_AA6G238500 AALP_AAs51909U000400 AALP_AAs48852U000100 AALP_AAs57344U000100 AALP_AA6G012600
AALP_AA6G247000 AALP_AA6G146000 AALP_AAs55026U000500 AALP_AA4G075300 AALP_AA3G239500 AALP_AAs50770U000100 AALP_AA7G184200 AALP_AA1G333600 AALP_AAs42616U000100 AALP_AA2G090900 AALP_AAs68934U000100 AALP_AA6G162800 AALP_AA3G109600 AALP_AA6G346700 AALP_AA8G137900 AALP_AA1G225400 AALP_AA8G471600 AALP_AA3G293900 AALP_AA3G167300 AALP_AA3G350400 AALP_AA5G090400 AALP_AAs59053U000100 AALP_AA2G043300 AALP_AA1G109100 AALP_AA5G088100
AALP_AA7G132600 AALP_AAs43195U000100 AALP_AA3G333100 AALP_AA2G186000 AALP_AA6G205600 AALP_AA6G092800 AALP_AA1G111400 AALP_AA4G148600 AALP_AA5G272700 AALP_AAs48501U000300 AALP_AA7G178200 AALP_AA8G055800 AALP_AAs47232U000100 AALP_AA3G164300 AALP_AA2G110600 AALP_AA6G158700 AALP_AAs74350U000100 AALP_AA8G349600 AALP_AA7G145300 AALP_AA6G188600 AALP_AA3G276900 AALP_AAs51418U000400 AALP_AAs52695U000100 AALP_AA3G056500 AALP_AA1G322400
AALP_AA8G489100 AALP_AA6G067100 AALP_AAs73869U000100 AALP_AA6G229500 AALP_AA8G169000 AALP_AA7G046200 AALP_AAs72951U000400 AALP_AA8G492300 AALP_AA8G297600 AALP_AA2G091300 AALP_AA3G189000 AALP_AA3G103400 AALP_AA7G071500 AALP_AA6G300000 AALP_AA5G060200 AALP_AA6G240800 AALP_AAs48252U000900 AALP_AA6G321300 AALP_AA2G000100 AALP_AA6G010800 AALP_AA3G279000 AALP_AA5G060600 AALP_AA7G136300 AALP_AA7G165800 AALP_AA1G038400
AALP_AA1G165800 AALP_AA5G035600 AALP_AAs47561U000700 AALP_AAs44858U000300 AALP_AA4G008200 AALP_AA6G222900 AALP_AA4G151900 AALP_AAs67613U000100 AALP_AAs70435U000200 AALP_AA3G159300 AALP_AAs68684U000100 AALP_AA6G011700 AALP_AAs42001U000100 AALP_AA8G258300 AALP_AAs40498U000900 AALP_AAs61876U000100 AALP_AA3G173900 AALP_AA6G241000 AALP_AA3G372400 AALP_AA8G144400 AALP_AA6G330600 AALP_AA8G405600 AALP_AA1G139300 AALP_AA8G492400 AALP_AAs57561U000100
AALP_AAs67875U000400 AALP_AAs54424U000300 AALP_AA8G101700 AALP_AA7G108900 AALP_AAs61703U000100 AALP_AAs65482U000100 AALP_AA1G148100 AALP_AAs47721U000100 AALP_AAs50814U000200 AALP_AA8G186900 AALP_AA3G278600 AALP_AA7G270300 AALP_AAs63292U000100 AALP_AA2G060100 AALP_AA6G150600 AALP_AA6G246400 AALP_AAs68065U000100 AALP_AA5G211400 AALP_AA7G219700 AALP_AA1G234400 AALP_AA8G209800 AALP_AAs54344U000100 AALP_AA3G301900 AALP_AAs65930U000100 AALP_AAs48293U000100
AALP_AA5G118100 AALP_AA6G236400 AALP_AAs65529U000300 AALP_AAs59482U000300 AALP_AA8G444600 AALP_AA1G290800 AALP_AA7G175500 AALP_AA5G063400 AALP_AA3G237800 AALP_AA8G394800 AALP_AAs48252U001000 AALP_AAs58182U000100 AALP_AA1G109800 AALP_AAs62195U000100 AALP_AA8G461800 AALP_AAs49454U000100 AALP_AA2G128400 AALP_AA5G119700 AALP_AA8G020900 AALP_AA8G063000 AALP_AAs41372U000200 AALP_AA5G130000 AALP_AA7G073800 AALP_AAs40209U000100 AALP_AA6G164700
AALP_AAs62920U001300 AALP_AA5G062000 AALP_AAs63807U000100 AALP_AA7G130200 AALP_AA5G285100 AALP_AAs42556U000800 AALP_AAs71291U000100 AALP_AA6G134200 AALP_AA4G017000 AALP_AA2G110700 AALP_AA6G173100 AALP_AA1G337400 AALP_AAs64964U000100 AALP_AA6G048300 AALP_AA8G412800 AALP_AA8G288400 AALP_AA8G319000 AALP_AA7G116600 AALP_AA2G156800 AALP_AA1G016800 AALP_AA8G514900 AALP_AA5G112800 AALP_AA7G253100 AALP_AA4G014700 AALP_AA7G009000
AALP_AA7G083900 AALP_AA3G265100 AALP_AAs39109U000100 AALP_AA1G066400 AALP_AA4G049800 AALP_AA7G140500 AALP_AAs72314U000200 AALP_AA1G345100 AALP_AA1G307200 AALP_AA7G103700 AALP_AA3G197000 AALP_AA7G225700 AALP_AA8G191600 AALP_AA5G248500 AALP_AA4G254800 AALP_AA3G225500 AALP_AA3G067300 AALP_AA2G195200 AALP_AA3G081500 AALP_AA8G454800 AALP_AA6G281400 AALP_AA5G008500 AALP_AAs65627U000200 AALP_AA3G344200 AALP_AAs51733U000100
AALP_AA6G342100 AALP_AA2G092500 AALP_AA6G028900 AALP_AA8G284800 AALP_AA7G100700 AALP_AA3G283800 AALP_AAs50883U000100 AALP_AA5G156200 AALP_AA8G314700 AALP_AAs42339U000100 AALP_AA4G272900 AALP_AA7G100800 AALP_AA5G107300 AALP_AA3G072100 AALP_AA2G179100 AALP_AAs46448U000100 AALP_AA7G191500 AALP_AA1G035000 AALP_AA4G065100 AALP_AA8G492700 AALP_AA8G014800 AALP_AA6G250500 AALP_AA8G478500 AALP_AAs42719U000100 AALP_AA2G061000
AALP_AA8G398100 AALP_AA6G312700 AALP_AA5G146300 AALP_AA8G421300 AALP_AA3G291800 AALP_AA6G042000 AALP_AA6G242500 AALP_AA8G447800 AALP_AA4G243700 AALP_AA6G311300 AALP_AAs48726U000100 AALP_AA2G072500 AALP_AA1G315300 AALP_AA3G106100 AALP_AAs40085U000100 AALP_AAs45023U000100 AALP_AA7G253500 AALP_AA5G202900 AALP_AA3G215300 AALP_AAs51720U000700 AALP_AA6G090300 AALP_AA7G148800 AALP_AA6G249900 AALP_AA5G189100 AALP_AA6G203800
AALP_AAs52928U000500 AALP_AA7G090400 AALP_AA6G039900 AALP_AA6G131500 AALP_AA3G318500 AALP_AAs42226U000400 AALP_AA3G046700 AALP_AA6G093200 AALP_AA6G204800 AALP_AA3G058200 AALP_AA1G294300 AALP_AAs66164U000100 AALP_AA8G119000 AALP_AA3G106000 AALP_AA8G361700 AALP_AA4G058800 AALP_AA4G045200 AALP_AAs71109U000200 AALP_AA1G137000 AALP_AA3G204500 AALP_AA3G307400 AALP_AA8G444500 AALP_AAs73216U000300 AALP_AA4G049900 AALP_AA7G193600
AALP_AA5G220700 AALP_AA7G157500 AALP_AA2G100100 AALP_AA8G028500 AALP_AA5G046400 AALP_AAs49655U000100 AALP_AAs62920U000400 AALP_AA1G003100 AALP_AA3G098000 AALP_AA6G150500 AALP_AAs52520U000200 AALP_AA8G427600 AALP_AA7G162600 AALP_AA1G315600 AALP_AA3G175400 AALP_AA1G139400 AALP_AA1G047900 AALP_AA1G319200 AALP_AA3G037000 AALP_AA6G072500 AALP_AA3G310700 AALP_AA6G061500 AALP_AA8G374900 AALP_AA7G262900 AALP_AA6G068600
AALP_AA5G238900 AALP_AAs72936U000100 AALP_AA7G211100 AALP_AA7G152700 AALP_AAs41246U000600 AALP_AA2G039800 AALP_AAs60498U000100 AALP_AA3G173100 AALP_AAs53541U000100 AALP_AA2G035700 AALP_AA1G058000 AALP_AA1G072800 AALP_AA5G168900 AALP_AA8G449100 AALP_AA3G166300 AALP_AAs62041U000300 AALP_AA6G181200 AALP_AA3G022600 AALP_AA7G209000 AALP_AA8G061500 AALP_AA8G177200 AALP_AA1G175600 AALP_AA7G005800 AALP_AA8G198000 AALP_AA2G209500
AALP_AA6G095700 AALP_AA8G209100 AALP_AAs44455U000100 AALP_AA4G095400 AALP_AA8G039000 AALP_AA3G262400 AALP_AA7G132700 AALP_AA2G081800 AALP_AA4G108500 AALP_AA1G022300 AALP_AA3G150000 AALP_AA8G511000 AALP_AA3G351400 AALP_AA8G361900 AALP_AAs44740U000100 AALP_AA2G242800 AALP_AAs63141U000100 AALP_AA4G107400 AALP_AA2G051500 AALP_AAs59458U000200 AALP_AA5G093000 AALP_AAs41869U000100 AALP_AA2G065600 AALP_AA6G072900 AALP_AAs68732U000100
AALP_AA7G208600 AALP_AA8G124900 AALP_AA2G017900 AALP_AAs50609U000200 AALP_AA8G071700 AALP_AA6G126700 AALP_AA2G254600 AALP_AA8G012000 AALP_AA7G060400 AALP_AA6G139000 AALP_AA3G005700 AALP_AA8G285200 AALP_AA5G128400 AALP_AA3G177700 AALP_AA8G020200 AALP_AA8G345300 AALP_AA8G473900 AALP_AA1G180400 AALP_AAs48236U000200 AALP_AA8G412700 AALP_AA1G130900 AALP_AA2G009200 AALP_AA2G062600 AALP_AA3G271500 AALP_AA4G224000
AALP_AA6G331800 AALP_AAs52895U000200 AALP_AA3G249300 AALP_AA7G047300 AALP_AA2G039900 AALP_AA7G057900 AALP_AA3G043300 AALP_AA2G181300 AALP_AA8G512600 AALP_AA1G201900 AALP_AAs70944U000100 AALP_AA1G206800 AALP_AA1G180700 AALP_AA5G074700 AALP_AA6G065200 AALP_AA5G259500 AALP_AAs57538U000100 AALP_AA2G030400 AALP_AA7G138600 AALP_AA1G181200 AALP_AA7G234600 AALP_AA5G229100 AALP_AA8G336200 AALP_AA6G113100 AALP_AA7G024900
AALP_AAs47492U000400 AALP_AA1G342800 AALP_AA4G265400 AALP_AAs48356U000100 AALP_AA5G145900 AALP_AA2G087700 AALP_AA6G192600 AALP_AA7G208500 AALP_AA8G409700 AALP_AA8G385100 AALP_AA1G142200 AALP_AAs42226U000300 AALP_AA4G217600 AALP_AAs50640U000100 AALP_AA8G267900 AALP_AA3G313100 AALP_AA8G410500 AALP_AA6G052200 AALP_AAs57408U000100 AALP_AAs45157U000100 AALP_AA7G088700 AALP_AAs62014U000100 AALP_AA7G159000 AALP_AA3G143200 AALP_AA8G251700
AALP_AAs52786U000400 AALP_AAs40338U000200 AALP_AA1G124600 AALP_AA6G032200 AALP_AA5G067000 AALP_AAs44113U000100 AALP_AA6G224900 AALP_AA3G281500 AALP_AA1G225100 AALP_AAs56274U000100 AALP_AA3G054200 AALP_AA2G184200 AALP_AA3G231100 AALP_AA8G393400 AALP_AA3G330400 AALP_AA8G063100 AALP_AA3G131700 AALP_AA3G309100 AALP_AA1G031600 AALP_AA4G012200 AALP_AA5G157700 AALP_AAs55507U000100 AALP_AA1G228400 AALP_AA7G054000 AALP_AAs52820U000100
AALP_AA1G290500 AALP_AA7G212100 AALP_AA4G261100 AALP_AA8G421800 AALP_AA8G020600 AALP_AA3G308800 AALP_AA2G057800 AALP_AA3G240100 AALP_AA6G181700 AALP_AA7G132400 AALP_AA6G096700 AALP_AA8G315600 AALP_AA4G098100 AALP_AA6G173400 AALP_AA1G211000 AALP_AA8G015900 AALP_AA8G084600 AALP_AAs39294U000100 AALP_AA3G291000 AALP_AA2G081600 AALP_AA8G144200 AALP_AAs74096U000300 AALP_AAs73675U000300 AALP_AA4G145500 AALP_AA3G286800
AALP_AA8G132400 AALP_AA6G289400 AALP_AA3G249200 AALP_AAs49362U000300 AALP_AA6G140900 AALP_AA6G150400 AALP_AA4G186600 AALP_AA4G100400 AALP_AAs65137U000100 AALP_AA1G109200 AALP_AA4G151100 AALP_AA7G063300 AALP_AA8G488900 AALP_AAs48164U000100 AALP_AAs64380U000200 AALP_AA3G126500 AALP_AAs46979U000100 AALP_AAs46931U000100 AALP_AA4G016300 AALP_AA8G342200 AALP_AA8G081700 AALP_AAs65463U000200 AALP_AA7G031300 AALP_AA4G190600 AALP_AA1G042800
AALP_AA2G093500 AALP_AA5G274700 AALP_AA7G034400 AALP_AA7G127600 AALP_AA7G053100 AALP_AA6G348800 AALP_AAs70666U000100 AALP_AA8G204200 AALP_AA4G162400 AALP_AA5G103900 AALP_AA3G042400 AALP_AA5G018100 AALP_AA6G287300 AALP_AA8G035800 AALP_AA8G507700 AALP_AAs65095U000200 AALP_AA6G003700 AALP_AA6G105700 AALP_AA2G078500 AALP_AA8G194300 AALP_AA3G003700 AALP_AA8G491200 AALP_AA8G029000 AALP_AA8G472600 AALP_AA3G277900
AALP_AAs58144U000100 AALP_AA2G152400 AALP_AAs66709U000100 AALP_AA4G213200 AALP_AA8G127000 AALP_AAs63887U000100 AALP_AA5G224500 AALP_AAs51344U000100 AALP_AAs53151U000100 AALP_AAs39044U000100 AALP_AA8G092400 AALP_AA8G152100 AALP_AAs58827U000100 AALP_AA8G262300 AALP_AA3G367300 AALP_AAs71535U000500 AALP_AA2G088400 AALP_AAs69884U000100 AALP_AA4G173400 AALP_AAs54352U000100 AALP_AA1G186400 AALP_AA1G298800 AALP_AA3G067200 AALP_AA4G135700 AALP_AA6G346400
AALP_AA1G002900 AALP_AAs67532U000900 AALP_AA2G207400 AALP_AA3G229400 AALP_AA7G133200 AALP_AAs43442U000100 AALP_AAs61025U000200 AALP_AA8G306500 AALP_AA8G314800 AALP_AA4G085700 AALP_AA3G322400 AALP_AA4G165400 AALP_AAs65095U000100 AALP_AA8G233800 AALP_AA5G150400 AALP_AA1G146100 AALP_AA6G269800 AALP_AA8G206600 AALP_AA5G209400 AALP_AA1G217200 AALP_AAs55292U000100 AALP_AA2G073200 AALP_AA7G207600 AALP_AA4G267800 AALP_AA8G293200
AALP_AA2G023100 AALP_AA7G098400 AALP_AA7G148200 AALP_AAs54932U000100 AALP_AA1G019200 AALP_AA5G179600 AALP_AA1G057600 AALP_AAs65400U000400 AALP_AA7G161400 AALP_AA8G118900 AALP_AA8G356300 AALP_AA6G133200 AALP_AAs60715U001000 AALP_AA2G015700 AALP_AA6G202900 AALP_AA2G235700 AALP_AA8G210300 AALP_AA2G040500 AALP_AA6G059000 AALP_AA7G061700 AALP_AA1G106400 AALP_AA3G157000 AALP_AAs57561U000200 AALP_AA8G066400 AALP_AA3G173000
AALP_AA8G341700 AALP_AA8G163800 AALP_AA3G147500 AALP_AA4G085100 AALP_AA4G097100 AALP_AA6G223400 AALP_AA8G266700 AALP_AA6G257100 AALP_AA3G191900 AALP_AA7G055000 AALP_AAs40485U000100 AALP_AA6G088500 AALP_AA1G068800 AALP_AAs49767U000400 AALP_AA2G035600 AALP_AA6G230600 AALP_AAs45969U000100 AALP_AA5G258800 AALP_AA7G269800 AALP_AAs65627U000100 AALP_AAs68615U000100 AALP_AA4G096400 AALP_AA3G293600 AALP_AA6G015300 AALP_AA3G154000
AALP_AA2G143300 AALP_AAs41740U000200 AALP_AA8G041700 AALP_AA2G188600 AALP_AA8G050100 AALP_AA7G153100 AALP_AA8G019300 AALP_AA1G315100 AALP_AA3G221200 AALP_AA7G078700 AALP_AA5G167400 AALP_AA6G235000 AALP_AA4G083600 AALP_AA5G168800 AALP_AA5G065500 AALP_AA6G230500 AALP_AA8G454400 AALP_AA1G140800 AALP_AA8G010800 AALP_AAs64066U000200 AALP_AA8G477900 AALP_AA2G035900 AALP_AA2G065500 AALP_AA7G125900 AALP_AA5G013400
AALP_AA7G067000 AALP_AAs56774U000300 AALP_AA1G339500 AALP_AAs44256U000500 AALP_AA4G135200 AALP_AA7G117900 AALP_AA3G282400 AALP_AA6G259900 AALP_AAs46487U000100 AALP_AA2G242100 AALP_AA2G182000 AALP_AAs57609U000300 AALP_AA6G025900 AALP_AA8G109900 AALP_AA3G152200 AALP_AA2G191600 AALP_AA5G096900 AALP_AA8G011300 AALP_AAs67142U000200 AALP_AA8G494100 AALP_AA1G130600 AALP_AA8G322500 AALP_AA7G255100 AALP_AA3G188400 AALP_AA6G350200
AALP_AA8G221500 AALP_AA3G285700 AALP_AA7G119400 AALP_AA3G357800 AALP_AA5G179700 AALP_AAs69811U000200 AALP_AAs49017U000100 AALP_AA2G125400 AALP_AA3G293000 AALP_AA2G254900 AALP_AA8G128800 AALP_AA2G040300 AALP_AA2G249300 AALP_AA6G168100 AALP_AA2G084100 AALP_AA8G343600 AALP_AA6G351500 PFK AALP_AA7G141500 AALP_AAs62112U000200 AALP_AA2G235000 AALP_AA2G019600 AALP_AA1G162100 AALP_AA1G159500 AALP_AA4G030400
AALP_AAs49767U000200 AALP_AA7G142400 AALP_AA6G222800 AALP_AA8G321600 AALP_AA2G105100 AALP_AA4G145400 AALP_AA3G024000 AALP_AA8G201400 AALP_AA3G003500 AALP_AA7G209100 AALP_AAs70636U000500 AALP_AA3G037200 AALP_AA5G257100 AALP_AA4G238500 AALP_AA3G129200 AALP_AAs73170U000100 AALP_AA6G079900 AALP_AA8G456200 AALP_AA3G122000 AALP_AAs48506U000100 AALP_AAs72716U000200 AALP_AA7G242700 AALP_AA2G247900 AALP_AA4G090200 AALP_AA6G211400
AALP_AAs69275U000100 AALP_AA8G197000 AALP_AAs62920U001200 AALP_AA4G051300 AALP_AA3G149600 AALP_AA4G008300 AALP_AA5G257200 AALP_AA1G137100 AALP_AA6G128400 AALP_AA1G196900 AALP_AA6G217800 AALP_AA3G037300 AALP_AA5G049900 AALP_AAs60231U000100 AALP_AA3G014400 AALP_AAs39232U000100 AALP_AA7G182400 AALP_AA1G176000 AALP_AA7G056200 AALP_AA8G014300 AALP_AA4G131900 AALP_AA8G233300 AALP_AA2G078600 AALP_AA3G354500 AALP_AA7G080900
AALP_AA8G235900 AALP_AAs62920U001000 AALP_AA8G044400 AALP_AA5G057700 AALP_AA7G244900 AALP_AA3G188200 AALP_AA1G105300 AALP_AA6G289800 AALP_AAs55890U000100 AALP_AA1G271200 AALP_AAs68418U000100 AALP_AA3G276600 AALP_AA3G060500 AALP_AA8G113400 AALP_AA7G095900 AALP_AAs66813U000100 AALP_AA1G127200 AALP_AA5G195000 AALP_AA7G028900 AALP_AA1G236500 AALP_AA5G081700 AALP_AAs56513U000200 AALP_AAs62920U000700 AALP_AAs64104U000600 AALP_AA1G320900
AALP_AAs61185U000200 AALP_AA7G145700 AALP_AAs67670U000200 AALP_AA2G121600 AALP_AA3G333600 AALP_AA8G496900 AALP_AA3G067400 AALP_AA2G054500 AALP_AA3G087300 AALP_AA1G210200 AALP_AA8G049300 AALP_AA4G052200 AALP_AA7G019000 AALP_AA6G170900 AALP_AA2G047700 AALP_AAs39564U000100 AALP_AA8G288500 AALP_AA1G342200 AALP_AAs54424U000200 AALP_AA6G333500 AALP_AAs51340U000100 AALP_AA7G001400 AALP_AAs49668U000100 AALP_AA6G075300 AALP_AA1G026900
AALP_AA1G335500 AALP_AAs41607U000100 AALP_AA2G249200 AALP_AA6G172700 AALP_AA5G115400 AALP_AAs58988U000100 AALP_AA6G027800 AALP_AA2G228800 AALP_AA3G355300 AALP_AA4G078200 AALP_AA4G138400 AALP_AA3G216100 AALP_AA1G178600 AALP_AA6G201600 AALP_AA5G054600 AALP_AA3G305100 AALP_AA5G133400 AALP_AA6G279700 AALP_AA3G290500 AALP_AAs62920U001400 AALP_AA7G132100 AALP_AAs45058U000100 AALP_AAs49101U000200 AALP_AA1G126900 AALP_AA5G048800
AALP_AA8G260700 AALP_AA8G176400 AALP_AAs67164U000100 AALP_AAs64732U000100 AALP_AA6G298300 AALP_AAs71260U000400 AALP_AA2G114600 AALP_AA6G007600 AALP_AAs67339U000100 AALP_AAs65556U000100 AALP_AA2G113800 AALP_AAs71350U000100 GATA AALP_AA6G150800 AALP_AAs64007U000700 AALP_AA3G222500 AALP_AA1G012400 AALP_AA1G071100 AALP_AA5G239300 AALP_AA3G277200 AALP_AA4G231200 AALP_AAs53505U000200 AALP_AAs68488U000200 AALP_AA5G093300 AALP_AA8G461700
AALP_AAs52616U000100 AALP_AA8G253900 AALP_AA2G090700 AALP_AA6G000700 AALP_AA8G258800 AALP_AA6G233900 AALP_AA5G173500 AALP_AA6G081300 AALP_AA4G064200 AALP_AA6G249300 AALP_AAs72841U000200 AALP_AA7G088300 AALP_AA6G020500 AALP_AA5G106200 AALP_AA8G488800 AALP_AA2G107300 AALP_AA8G337500 AALP_AA5G134200 AALP_AA7G033500 AALP_AA6G283900 AALP_AA4G124100 AALP_AAs70527U000200 AALP_AA1G150200 AALP_AA7G170200 AALP_AAs41372U000100
AALP_AA4G095200 AALP_AA3G361200 AALP_AA8G424000 AALP_AA1G338900 AALP_AAs68934U000200 AALP_AA7G243500 AALP_AA5G188800 AALP_AAs50665U000700 AALP_AA6G183600 AALP_AA2G248800 AALP_AA8G165400 AALP_AA5G164000 AALP_AA5G280900 AALP_AAs58574U000700 AALP_AA5G038800 AALP_AA4G117000 AALP_AA6G312300 AALP_AA5G005600 AALP_AA1G201800 AALP_AA4G219600 AALP_AA3G359400 AALP_AA2G238700 AALP_AA1G159900 AALP_AA6G172800 AALP_AA4G074600
AALP_AA5G029800 AALP_AA1G273300 AALP_AA8G297800 AALP_AA6G172500 AALP_AA5G074000 AALP_AA7G069200 AALP_AA3G090100 AALP_AA5G140300 AALP_AA3G115200 AALP_AA8G197900 AALP_AA5G008300 AALP_AA8G329800 AALP_AA3G153100 AALP_AA6G241100 AALP_AA2G007900 AALP_AAs66870U000100 AALP_AA7G055600 AALP_AAs74635U001300 AALP_AA3G126200 AALP_AA3G271700 AALP_AA8G312900 AALP_AA4G051100 AALP_AA7G043400 AALP_AA4G246600 AALP_AA8G306300
AALP_AAs67006U000100 AALP_AA5G291700 AALP_AA1G169300 AALP_AA6G163300 AALP_AA3G260200 AALP_AA2G153300 AALP_AAs52433U000100 AALP_AA3G244700 AALP_AAs73359U000200 AALP_AA2G161000 AALP_AA8G172200 AALP_AA7G237700 AALP_AA2G094200 AALP_AA7G006400 AALP_AA3G269300 AALP_AA7G227100 AALP_AA8G269300 AALP_AA8G102600 AALP_AAs49824U000100 AALP_AAs73729U000100 AALP_AA5G132500 AALP_AA3G323600 AALP_AA1G061100 AALP_AA8G207200 AALP_AA6G285400
AALP_AAs40205U000100 AALP_AA7G193900 AALP_AAs54771U000100 AALP_AA6G219900 AALP_AA3G143300 AALP_AA1G092200 AALP_AA7G139100 AALP_AA8G242400 AALP_AAs56901U000100 AALP_AA1G151500 AALP_AAs41740U000100 AALP_AA6G022700 AALP_AA2G110800 AALP_AA8G159300 AALP_AA6G340000 AALP_AA2G040700 AALP_AA1G123100 AALP_AA7G075700 AALP_AA8G362300 AALP_AA4G249500 AALP_AAs69278U000100 AALP_AA8G249200 AALP_AA7G068200 AALP_AA4G116900 AALP_AA5G122100
AALP_AA6G281600 AALP_AA8G485200 AALP_AA8G325200 AALP_AAs45037U000200 AALP_AA8G362000 AALP_AAs62112U000300 AALP_AA8G157000 AALP_AA3G102700 AALP_AA5G185100 AALP_AA3G190600 AALP_AA7G132500 AALP_AA7G110800 AALP_AA3G247400 AALP_AA4G167100 AALP_AA7G140600 AALP_AA5G271700 AALP_AAs74222U000100 AALP_AAs39757U000300 AALP_AA8G125600 AALP_AA8G247900 AALP_AA3G008400 AALP_AA1G128000 AALP_AA7G082100 AALP_AA8G191200 AALP_AAs55472U000100
AALP_AA1G214300 AALP_AAs39445U000100 AALP_AA3G283100 AALP_AA8G456300 AALP_AA3G153900 AALP_AA5G071300 AALP_AAs67825U000100 AALP_AA1G055900 AALP_AA1G191700 AALP_AA2G127600 AALP_AA8G238900 AALP_AA2G125600 AALP_AA1G340200 AALP_AA8G511300 AALP_AA1G276000 AALP_AAs52811U000200 AALP_AA3G283200 AALP_AA1G181500 AALP_AA1G075900 AALP_AA7G208300 AALP_AAs67893U000100 AALP_AAs74477U000200 AALP_AA8G025400 AALP_AA6G278500 AALP_AA8G486400
AALP_AA4G089900 AALP_AA8G399500 AALP_AA5G032200 AALP_AAs50850U000100 AALP_AA5G290600 AALP_AA7G154700 AALP_AA8G037000 AALP_AA1G244000 AALP_AA6G287800 AALP_AA7G025500 AALP_AA8G096000 AALP_AA1G301200 AALP_AA8G280300 AALP_AA2G066000 AALP_AA7G085200 AALP_AA2G253700 AALP_AAs56901U000700 AALP_AA8G191800 AALP_AA3G145700 AALP_AA2G109300 AALP_AA3G100500 AALP_AA5G192000 AALP_AA2G212700 AALP_AAs71925U000100 AALP_AAs46587U000100
AALP_AA6G156800 AALP_AA8G431500 AALP_AA8G450900 AALP_AA8G150600 AALP_AAs60715U000700 AALP_AA6G339800 AALP_AA3G343400 AALP_AA2G228900 AALP_AA5G265500 AALP_AA4G102200 AALP_AA2G188500 AALP_AA8G050700 AALP_AA5G229700 AALP_AA2G255200 AALP_AA3G031200 AALP_AA8G428500 AALP_AA7G135200 AALP_AA7G111900 AALP_AA8G374500 AALP_AA6G310200 AALP_AA3G147200 AALP_AA5G290500 AALP_AA5G137600 AALP_AA8G355600 AALP_AA4G270700
AALP_AA6G182900 AALP_AA8G244800 AALP_AA7G119900 AALP_AA2G220500 AALP_AA2G022300 AALP_AAs42149U000100 AALP_AA2G086700 AALP_AA4G254900 AALP_AA8G184300 AALP_AA7G018200 AALP_AA4G015400 AALP_AA8G502500 AALP_AA3G292400 AALP_AA8G200900 AALP_AA2G008800 AALP_AA2G071800 AALP_AA1G346800 AALP_AAs50814U000100 AALP_AA8G474100 AALP_AA6G306900 AALP_AA6G317600 AALP_AAs68745U000100 AALP_AA2G025100 AALP_AA2G050500 AALP_AA6G184000
AALP_AA3G365800 AALP_AA2G216400 AALP_AA3G332900 AALP_AA5G007900 AALP_AA2G214000 AALP_AA7G018500 AALP_AAs53979U000100 AALP_AA8G207100 AALP_AAs54280U000100 AALP_AA4G012900 AALP_AAs66525U000100 AALP_AAs60104U000100 AALP_AAs59333U000200 AALP_AA7G091400 AALP_AA7G116700 AALP_AA7G227800 AALP_AAs63144U000100 AALP_AA4G105800 AALP_AA1G294400 AALP_AA5G125400 AALP_AA4G143600 AALP_AA8G370500 AALP_AAs50696U000100 AALP_AA8G209000 AALP_AA5G003200
AALP_AAs50312U000200 AALP_AAs43732U000100 AALP_AA6G014900 AALP_AA8G481600 AALP_AA6G252100 AALP_AA4G139000 AALP_AA8G090400 AALP_AA4G043500 AALP_AA6G195500 AALP_AA3G070700 AALP_AAs70419U000100 AALP_AA5G071700 AALP_AA4G051200 AALP_AAs40836U000100 AALP_AA8G447900 AALP_AA7G018100 AALP_AA6G180500 AALP_AA7G138100 AALP_AA4G047100 AALP_AA1G008400 AALP_AA5G249400 AALP_AA4G152800 AALP_AA5G212900 AALP_AA1G189900 AALP_AA8G300500
AALP_AAs59235U000200 AALP_AA8G165300 AALP_AA3G160600 AALP_AA5G046300 AALP_AA2G172400 AALP_AA4G108800 AALP_AA6G118400 AALP_AAs66747U001100 AALP_AA7G124700 AALP_AA7G133000 AALP_AA8G401700 AALP_AA1G264100 AALP_AA5G188300 AALP_AA7G205600 AALP_AAs53550U000100 AALP_AA7G087600 AALP_AA6G126000 AALP_AA4G091300 AALP_AA6G067000 AALP_AA5G064300 AALP_AA7G055800 AALP_AA8G161600 AALP_AA1G050900 AALP_AA6G121600 AALP_AA2G066600
AALP_AA1G011800 AALP_AA1G032900 AALP_AA6G198900 AALP_AA6G288800 AALP_AA2G111000 AALP_AAs39079U000100 AALP_AA8G317900 AALP_AA6G297900 AALP_AA1G186900 AALP_AA3G357200 AALP_AA3G216900 AALP_AA6G268700 AALP_AAs68695U000300 AALP_AA3G258500 AALP_AAs67539U000100 AALP_AA3G226200 AALP_AAs72564U000100 AALP_AA8G240600 AALP_AAs51730U000100 AALP_AA2G058100 AALP_AA5G050300 AALP_AA7G146800 AALP_AA6G216600 AALP_AA8G407200 AALP_AA2G242200
AALP_AA5G231500 AALP_AA2G052000 AALP_AA3G154300 AALP_AA8G188500 AALP_AA7G115700 AALP_AA5G168100 AALP_AA3G266300 AALP_AAs73133U000100 AALP_AA5G117700 AALP_AA8G394900 AALP_AA4G106900 AALP_AA6G295500 AALP_AA8G382800 AALP_AA2G092600 AALP_AA6G084200 AALP_AAs44880U000200 AALP_AA3G352900 AALP_AA7G093200 AALP_AA5G161200 AALP_AA8G510900 AALP_AA1G087900 AALP_AA8G426500 AALP_AA3G375200 AALP_AA5G080700 AALP_AA8G476100
AALP_AA7G009100 AALP_AA7G138000 AALP_AA6G071400 AALP_AA1G144200 AALP_AA7G185200 AALP_AAs39947U000100 AALP_AAs67875U000300 AALP_AA8G249800 AALP_AA6G285300 AALP_AA8G455600 AALP_AA7G263000 AALP_AA8G442400 AALP_AA4G063800 AALP_AA8G514600 AALP_AA7G082300 AALP_AA6G342000 AALP_AA3G200100 AALP_AAs68711U000100 AALP_AA5G011000 AALP_AA8G246000 AALP_AA7G133100 AALP_AA1G022800 AALP_AA5G218400 AALP_AAs65441U000100 AALP_AA7G076900
AALP_AA7G241200 AALP_AAs70172U000100 AALP_AA3G237000 AALP_AA6G094600 AALP_AA6G222600 AALP_AA4G054300 AALP_AA8G382300 AALP_AA7G172500 AALP_AA5G191100 AALP_AA7G000600 AALP_AA5G111300 AALP_AA8G431400 AALP_AA1G205500 AALP_AA5G287500 AALP_AA8G043700 AALP_AA8G009000 AALP_AA6G000600 AALP_AA8G494200 AALP_AA4G207800 AALP_AA5G039200 AALP_AAs68934U000300 AALP_AA7G104100 AALP_AA2G062500 AALP_AA8G201800 AALP_AA8G439000
AALP_AA7G121800 AALP_AAs50253U000300 AALP_AA7G146000 AALP_AA4G076100 AALP_AA3G280200 AALP_AA7G191100 AALP_AA8G144600 AALP_AA7G101800 AALP_AA3G297300 AALP_AA3G167400 AALP_AA8G188800 AALP_AA7G229300 AALP_AA6G012200 AALP_AAs51708U000100 AALP_AAs58272U000100 SPL8 AALP_AA7G146100 AALP_AA5G004100 AALP_AA7G082900 AALP_AA4G150400 AALP_AA3G343300 AALP_AA8G347600 AALP_AA8G310900 AALP_AAs58398U000100 AALP_AA5G049400
AALP_AAs66306U000100 AALP_AA4G212600 AALP_AA4G252200 AALP_AA6G340700 AALP_AA7G145900 AALP_AA4G206900 AALP_AA6G214500 AALP_AA3G143500 AALP_AA2G037400 AALP_AA7G234100 AALP_AA2G124300 AALP_AA8G367500 AALP_AA4G245400 AALP_AA6G038100 AALP_AA5G285000 AALP_AA7G189400 AALP_AA6G069000 AALP_AA8G298200 AALP_AA8G292600 AALP_AA6G158800 AALP_AA5G139700 AALP_AAs62920U000300 AALP_AAs58031U000100 AALP_AA7G075800 AALP_AA5G252900
AALP_AA1G277600 AALP_AA3G199700 AALP_AAs58904U000100 AALP_AA6G321200 AALP_AAs63887U000200 AALP_AAs73658U000300 AALP_AAs42705U000100 AALP_AA3G184100 AALP_AA8G120400 AALP_AA6G009400 AALP_AA2G204300 AALP_AA6G173900 AALP_AA6G116500 AALP_AA6G099400 AALP_AA7G070100 AALP_AAs65441U000200 AALP_AAs52007U000500 AALP_AA6G270000 AALP_AAs41929U000200 AALP_AA6G283800 AALP_AA7G017100 AALP_AA8G492600 AALP_AA1G319300 AALP_AA6G176400 AALP_AA2G172600
AALP_AA1G175400 AALP_AAs39075U000100 AALP_AA3G188900 AALP_AA1G132300 AALP_AA6G247300 AALP_AA5G009500 AALP_AA2G003800 AALP_AA7G165900 AALP_AA1G160700 AALP_AA8G206800 AALP_AAs39140U000200 AALP_AA8G248100 AALP_AA6G220100 AALP_AA6G321700 AALP_AA1G328700 AALP_AA5G266800 AALP_AA3G175300 AALP_AA2G123300 AALP_AA8G251800 AALP_AA4G235500 AALP_AA8G130000 AALP_AA7G100200 AALP_AA3G336200 AALP_AA1G317200 AALP_AA6G113300
AALP_AA7G236900 AALP_AA7G131000 AALP_AA1G166900 AALP_AA7G267800 AALP_AA1G093400 AALP_AA1G242500 AALP_AA6G129000 AALP_AA6G302000 AALP_AA8G258700 AALP_AA3G264200 AALP_AA7G200700 AALP_AA2G011800 AALP_AA4G064500 AALP_AA3G014900 AALP_AA2G047000 AALP_AA2G111600 AALP_AA7G077700 AALP_AA4G052600 AALP_AA4G179200 AALP_AAs72757U000200 AALP_AAs51720U000100 AALP_AA8G007700 AALP_AA6G333000 AALP_AA1G174300 AALP_AA6G075600
AALP_AA4G249300 AALP_AA3G263800 AALP_AA8G059600 AALP_AA1G325200 AALP_AA2G105400 AALP_AAs43319U000100 AALP_AA6G228400 AALP_AA1G011100 AALP_AAs60576U000100 AALP_AA7G077800 AALP_AA5G197800 AALP_AA5G083200 AALP_AA1G180300 AALP_AA6G233600 AALP_AAs50394U000100 AALP_AA4G101100 AALP_AAs66767U000100 AALP_AAs55428U000300 AALP_AA7G001000 AALP_AA1G282900 AALP_AA1G052900 AALP_AA6G211200 AALP_AA5G161300 AALP_AA6G013500 AALP_AAs58518U000100
AALP_AA3G262100 AALP_AA5G188100 AALP_AA3G132100 AALP_AA5G093600 AALP_AA2G177500 AALP_AA6G151700 AALP_AA3G233800 AALP_AA3G283400 AALP_AA6G150700 AALP_AA2G244900 AALP_AA4G206500 AALP_AA3G197600 AALP_AA5G100300 AALP_AA8G437400 AALP_AA4G232900 AALP_AA1G163000 AALP_AA8G031300 AALP_AA1G161600 AALP_AA6G108100 AALP_AA3G070200 AALP_AA4G209000 AALP_AA6G092100 AALP_AAs59873U000100 AALP_AAs55578U000200 AALP_AA3G352200
AALP_AA3G286900 AALP_AA2G083000 AALP_AA1G011000 AALP_AA5G157900 AALP_AA5G201600 AALP_AA1G072300 AALP_AA8G091300 AALP_AA7G041700 AALP_AA4G092900 AALP_AA4G064300 AALP_AA7G217500 AALP_AAs46761U000100

Regulon: AALP_AA8G480800 targets
